L-cysteine biosynthesis in Thioflavicoccus mobilis 8321

Class: Amino-acid biosynthesis. Proteins placed by automatic annotation (unreviewed entries).

Sub-pathway: L-cysteine from L-serine
Step 1 of 2: serine O-acetyltransferase (EC 2.3.1.30). Genes: Thimo_1066 (L0GWX1)
  L-serine + acetyl-CoA = O-acetyl-L-serine + CoA [RHEA:24560]
Step 2 of 2: cysteine synthase (EC 2.5.1.47). Genes: Thimo_0923 (L0GSL1), Thimo_1615 (L0GUE1)
  O-acetyl-L-serine + hydrogen sulfide = L-cysteine + acetate [RHEA:14829]
